External stimuli response > light > red/far red light > substrate adaptor module of CUL4-DDB1 ubiquitin ligase complex > regulator component SPA
Setaria italica, MapMan bin assignment (PLAZA 5.0)

Identifier: 26.1.1.3.2
Parent bin: External stimuli response > light > red/far red light > substrate adaptor module of CUL4-DDB1 ubiquitin ligase complex

Genes assigned to this bin (1):
- Seita.3G139600
